A KEGG organism pathway
Organism: Thermoleptolyngbya oregonensis (Prokaryotes > Bacteria > Cyanobacteriota > Thermoleptolyngbya)
Genes are placed on KEGG's reference pathway by orthology. The organism may not use every step.

[Reactions]
* trans-3-Chloro-2-propene-1-ol => trans-3-Chloroallyl aldehyde. trans-3-Chloro-2-propene-1-ol + NAD+ <=> trans-3-Chloroallyl aldehyde + NADH + H+ (R05233, EC 1.1.1.1). Catalysed by acetaldehyde dehydrogenase / alcohol dehydrogenase: adhE (HNI00_16895).
* cis-3-Chloro-2-propene-1-ol => cis-3-Chloroallyl aldehyde. cis-3-Chloro-2-propene-1-ol + NAD+ <=> cis-3-Chloroallyl aldehyde + NADH + H+ (R05234, EC 1.1.1.1). Catalysed by acetaldehyde dehydrogenase / alcohol dehydrogenase: adhE.

This pathway is Chloroalkane and chloroalkene degradation - Thermoleptolyngbya oregonensis.
KEGG pathway tog00625
Class: Metabolism > Xenobiotics biodegradation and metabolism
